# Protein translocation > nucleus > nucleocytoplasmic transport > nuclear pore complex (NPC) > outer ring > scaffold nucleoporin (NUP75/85)

Organism: Salvia bowleyana
Source: MapMan bin assignment (PLAZA 5.0)

Genes assigned to this bin (1):
- SalBow1G6937

Identifier: 23.5.1.1.1.5
Parent bin: Protein translocation > nucleus > nucleocytoplasmic transport > nuclear pore complex (NPC) > outer ring
